glycerol degradation I

Organism: Olea europaea var. sylvestris
Source: Oeuropaea_sylvestrisCyc enzyme list, placed on PMN pathways by enzyme name (computationally predicted pathway/genome database)

Reactions in order:
1. glycerol [out] => glycerol [in] (TRANS-RXN-131; location: inner membrane (sensu Gram-negative Bacteria))
   no enzyme is linked to this step in the database
2. glycerol + ATP => H+ + sn-glycerol 3-phosphate + ADP (EC 2.7.1.30; GLYCEROL-KIN-RXN)
   enzyme: glycerol kinase, encoded by Oeu018801.1, Oeu004210.1, Oeu004214.1
3. an electron-transfer quinone + sn-glycerol 3-phosphate [in] => an electron-transfer quinol + glycerone phosphate [in] (EC 1.1.5.3; RXN-15745; location: inner membrane (sensu Gram-negative Bacteria))
   no enzyme is linked to this step in the database

Genes (3): Oeu018801.1, Oeu004210.1, Oeu004214.1

Identifier: PWY-4261
Pathway class: Glycerol Degradation
Linked pathways: glycerone phosphate -> gluconeogenesis I -> Glycolysis
Evidence in the reference record: experimental

Summary (from the reference record of this pathway):
In higher plants, the primary seed storage reserve is triacylglycerol. During seed germination, triacylglycerol is broken down to fatty acids and glycerol. Fatty acids are converted to sucrose via glyoxylate cycle to support seedling growth. Radio tracer experiments have also demonstrated that glycerol can be converted to sucrose as well. The contribution of carbon stored as glycerol is relatively small, being estimated of 5% of the total carbon. Two possible routes of glycerol catabolism have been proposed. In the first pathway, glycerol is phosphorylated to glycerol-3-phosphate by glycerol kinase, and then converted to dihydroxyacetone phosphate by glycerol-3-phosphate dehydrogenase. In the second pathway, glycerol is coverted to dihydroxyacetone by NAD-dependent glycerol dehydrogenase, and then phosphorylated to dihydroxyacetone phosphate by dihydroxyacetone kinase. The assertion of the first pathway, not the second pathway, in plants is supported by the following evidence: glycerol kinase and glycerol-3-phosphate dehydrogenase activities are detected in germinating seeds, whereas NAD-dependent glycerol dehydrogenase activity is not; the highest expression of the glycerol kinase and the FAD-dependent glycerol-3-phosphate dehydrogenase genes are detected during seed germination; the glycerol kinase mutant, gli1, of Arabidopsis is disrupted in glycerol catabolism and accumulates glycerol. It is worth noting that, in addition to the mitochondrial FAD-dependent glycerol-3-phosphate dehydrogenase, plants also have cytosolic and plastidial NAD-dependent glycerol-3-phosphate dehydrogenase that can convert glycerol-3-phosphate to dihydroxyacetone phosphate. But the NAD-dependent glycerol-3-phosphate dehydrogenase is unlikely to be involved in glycerol degradation since the equilibrium constant favors the synthesis of glycerol-3-phosphate. The product of glycerol degradation, dihydroxyacetone phosphate, can be converted to sugars via gluconeogenesis.
